Organism: Pseudoduganella ginsengisoli. Proteins placed by automatic annotation (unreviewed entries).

Sub-pathway: glycine from L-threonine
Step 2 of 2: glycine C-acetyltransferase (EC 2.3.1.29). Genes: kbl (GM668_19595, A0A6L6Q476)
  glycine + acetyl-CoA = (2S)-2-amino-3-oxobutanoate + CoA [RHEA:20736]

Pathway: L-threonine degradation via oxydo-reductase pathway (amino-acid degradation) in Pseudoduganella ginsengisoli.
